MapMan bin: Nucleotide metabolism > purines > catabolism > NSH1-NSH2 nucleoside hydrolase heterodimer > component NSH2
Species: Eucalyptus grandis
Database: MapMan bin assignment (PLAZA 5.0)
Identifier: 6.1.5.3.2
Parent bin: Nucleotide metabolism > purines > catabolism > NSH1-NSH2 nucleoside hydrolase heterodimer

Genes assigned to this bin (1):
- LOC104455620 (probable uridine nucleosidase 2)
